Terpenoid biosynthesis in Fusarium graminearum PH-1

Class: Secondary metabolite biosynthesis. Proteins placed by automatic annotation (unreviewed entries).

Member: 4-hydroxybenzoate polyprenyltransferase (EC 2.5.1.39). Genes: FGRAMPH1_01T20327 (A0A0E0SMW1)
  an all-trans-polyprenyl diphosphate + 4-hydroxybenzoate = a 4-hydroxy-3-(all-trans-polyprenyl)benzoate + diphosphate [RHEA:44504]
